Tetrahydrofolate biosynthesis in Amycolatopsis panacis

Class: Cofactor biosynthesis. Proteins placed by automatic annotation (unreviewed entries).

Sub-pathway: 2-amino-4-hydroxy-6-hydroxymethyl-7,8-dihydropteridine diphosphate from 7,8-dihydroneopterin triphosphate
Step 3 of 4: dihydroneopterin aldolase (EC 4.1.2.25). Genes: folB (D5S19_06230, A0A419I8P5)
  7,8-dihydroneopterin = 6-hydroxymethyl-7,8-dihydropterin + glycolaldehyde [RHEA:10540]
Step 4 of 4: 2-amino-4-hydroxy-6-hydroxymethyldihydropteridine diphosphokinase (EC 2.7.6.3). Genes: folK (D5S19_06235, A0A419I917)
  6-hydroxymethyl-7,8-dihydropterin + ATP = (7,8-dihydropterin-6-yl)methyl diphosphate + AMP + H(+) [RHEA:11412]

Not placed at a step:
Other members. Genes: folP (D5S19_25000, A0A419HTP3)
